DTTP biosynthesis in Pseudozobellia thermophila

Class: Pyrimidine metabolism. Proteins placed by automatic annotation (unreviewed entries).

Member: thymidylate synthase (EC 2.1.1.45). Genes: thyA (SAMN04488513_10985, A0A1M6MC90)
  dUMP + (6R)-5,10-methylene-5,6,7,8-tetrahydrofolate = 7,8-dihydrofolate + dTMP [RHEA:12104]
